One subsystem of EMBL GEMs Alcanivorax pacificus W11 5, a genome-scale metabolic model of Alcanivorax pacificus W11 5: 7 reactions and 7 genes.
The model file names no subsystems; reactions are grouped by the subsystem or pathway that their identifiers have in BiGG, VMH, KEGG or MetaCyc, so a group may be only a fragment of its pathway.

- Isocitrate -> Glyoxylate + Succinate in the cytosol. Isocitrate lyase (EC 4.1.3.1), encoded by WP_008733036.1.
- Acetyl-CoA + Glyoxylate + H2O -> CoA + H+ + L-Malate in the cytosol. Malate synthase (EC 2.3.3.9), encoded by WP_008737615.1.
- L-Malate + NAD+ -> CO2 + NADH + Pyruvate in the cytosol. Malic enzyme (NAD) (EC 1.1.1.39), encoded by WP_041025861.1.
- H2O + Diphosphate -> H+ + 2 Phosphate in the cytosol. Inorganic diphosphatase (EC 3.6.1.1), encoded by WP_008734058.1 or WP_008739238.1.
- H2O + Inorganic triphosphate -> H+ + Phosphate + Diphosphate in the cytosol. Inorganic triphosphatase (EC 3.6.1.25), encoded by WP_008739238.1.
- CO2 + H2O + Phosphoenolpyruvate -> H+ + Oxaloacetate + Phosphate in the cytosol. Phosphoenolpyruvate carboxylase (EC 4.1.1.31), encoded by WP_008737875.1.
- ATP + Oxaloacetate -> ADP + CO2 + Phosphoenolpyruvate in the cytosol. Phosphoenolpyruvate carboxykinase (EC 4.1.1.49), encoded by WP_008736232.1.

Subsystem: Anaplerotic Reactions